A KEGG organism pathway
Organism: Spongiibacter sp. IMCC21906 (Prokaryotes > Bacteria > other Gammaproteobacteria > Spongiibacter)
Genes are placed on KEGG's reference pathway by orthology. The organism may not use every step.

[Reaction sequence 1]
1. Acetyl-CoA + Oxaloacetate <=> Citrate. Citrate + CoA <=> Acetyl-CoA + H2O + Oxaloacetate (R00351, EC 2.3.3.1). Catalysed by citrate synthase: IMCC21906_02221.
2. Citrate <=> cis-Aconitate. Citrate <=> cis-Aconitate + H2O (R01325, EC 4.2.1.3). Catalysed by aconitate hydratase: IMCC21906_01676; aconitate hydratase 2 / 2-methylisocitrate dehydratase: IMCC21906_02279.
3. cis-Aconitate <=> Isocitrate. Isocitrate <=> cis-Aconitate + H2O (R01900, EC 4.2.1.3). Catalysed by aconitate hydratase: IMCC21906_01676; aconitate hydratase 2 / 2-methylisocitrate dehydratase: IMCC21906_02279.
4. Isocitrate => Glyoxylate. Isocitrate <=> Succinate + Glyoxylate (R00479, EC 4.1.3.1). Catalysed by isocitrate/methylisocitrate lyase: IMCC21906_00845.
5. Acetyl-CoA + Glyoxylate <=> (S)-Malate. (S)-Malate + CoA <=> Acetyl-CoA + H2O + Glyoxylate (R00472, EC 2.3.3.9). Catalysed by malate synthase: IMCC21906_00846.
6. (S)-Malate <=> Oxaloacetate. (S)-Malate + NAD+ <=> Oxaloacetate + NADH + H+ (R00342, EC 1.1.1.37). Catalysed by malate dehydrogenase: IMCC21906_02339.

[Reaction sequence 2 (genes listed for only part of it)]
1. D-Ribulose 1,5-bisphosphate => 2-Phosphoglycolate + 3-Phospho-D-glycerate. Reaction R03140. No gene is listed for this step.
2. 2-Phosphoglycolate => Glycolate. 2-Phosphoglycolate + H2O <=> Glycolate + Orthophosphate (R01334, EC 3.1.3.18). Catalysed by phosphoglycolate phosphatase: IMCC21906_02164, IMCC21906_01521.
3. Glycolate + Oxygen <=> Glyoxylate + Hydrogen peroxide. Reaction R00475. No gene is listed for this step.
4. Hydrogen peroxide => Oxygen. Reaction R00009. No gene is listed for this step.
5. From the product of step 3: Glyoxylate + L-Glutamate => 2-Oxoglutarate + Glycine. Glycine + 2-Oxoglutarate <=> Glyoxylate + L-Glutamate (R00372, EC 2.6.1.44). Catalysed by alanine-glyoxylate transaminase / serine-glyoxylate transaminase / serine-pyruvate transaminase: IMCC21906_02408.
Alternative to step 5: Glyoxylate => Glycine. L-Alanine + Glyoxylate <=> Pyruvate + Glycine (R00369, EC 2.6.1.44). Catalysed by alanine-glyoxylate transaminase / serine-glyoxylate transaminase / serine-pyruvate transaminase: IMCC21906_02408.
6. Glycine => L-Serine. 5,10-Methylenetetrahydrofolate + Glycine + H2O <=> Tetrahydrofolate + L-Serine (R00945, EC 2.1.2.1). Catalysed by glycine hydroxymethyltransferase: IMCC21906_00704.
7. L-Serine + Glyoxylate <=> Hydroxypyruvate + Glycine (R00588, EC 2.6.1.45). Catalysed by alanine-glyoxylate transaminase / serine-glyoxylate transaminase / serine-pyruvate transaminase: IMCC21906_02408.
8. Hydroxypyruvate => D-Glycerate. Reaction R01388 or R01392. No gene is listed for this step.
9. D-Glycerate => 3-Phospho-D-glycerate. ATP + D-Glycerate <=> ADP + 3-Phospho-D-glycerate (R01514, EC 2.7.1.31). Catalysed by D-glycerate 3-kinase: IMCC21906_00855.
10. From the product of step 7: Glycine => Ammonia. Glycine + Tetrahydrofolate + NAD+ <=> 5,10-Methylenetetrahydrofolate + Ammonia + CO2 + NADH + H+ (R01221, EC 1.4.1.27). Catalysed by glycine cleavage system P protein (glycine dehydrogenase): IMCC21906_02445; dihydrolipoyl dehydrogenase: IMCC21906_02214; glycine cleavage system T protein (aminomethyltransferase): IMCC21906_02148; glycine cleavage system H protein: IMCC21906_00790.

[Reaction sequence 3 (genes listed for only part of it)]
1. Propanoyl-CoA => (S)-Methylmalonyl-CoA. Reaction R01859. No gene is listed for this step.
2. (S)-Methylmalonyl-CoA => (R)-Methylmalonyl-CoA. (R)-Methylmalonyl-CoA <=> (S)-Methylmalonyl-CoA (R02765, EC 5.1.99.1). Catalysed by methylmalonyl-CoA/ethylmalonyl-CoA epimerase: IMCC21906_02734.
3. (R)-Methylmalonyl-CoA <=> Succinyl-CoA (R00833, EC 5.4.99.2). Catalysed by methylmalonyl-CoA mutase: IMCC21906_01980.

[Further reactions]
Acetyl-CoA => Acetoacetyl-CoA. 2 Acetyl-CoA <=> CoA + Acetoacetyl-CoA (R00238, EC 2.3.1.9). Catalysed by acetyl-CoA C-acetyltransferase: IMCC21906_01560, IMCC21906_01379, IMCC21906_02723, IMCC21906_02729, IMCC21906_01015.
(2S)-Ethylmalonyl-CoA <=> (2R)-Ethylmalonyl-CoA (R09979, EC 5.1.99.1). Catalysed by methylmalonyl-CoA/ethylmalonyl-CoA epimerase: IMCC21906_02734.
L-Glutamate => L-Glutamine. ATP + L-Glutamate + Ammonia <=> ADP + Orthophosphate + L-Glutamine (R00253, EC 6.3.1.2). Catalysed by glutamine synthetase: IMCC21906_00832, IMCC21906_00516.
Acetate => Acetyl-CoA. ATP + Acetate + CoA <=> AMP + Diphosphate + Acetyl-CoA (R00235, EC 6.2.1.1). Catalysed by acetyl-CoA synthetase: IMCC21906_00859.
4-Hydroxy-2-oxoglutarate <=> Pyruvate + Glyoxylate (R00470, EC 4.1.3.42). Catalysed by 2-dehydro-3-deoxyphosphogluconate aldolase / (4S)-4-hydroxy-2-oxoglutarate aldolase: IMCC21906_01532.
N-Formylderivatives => Formate. Formamide + H2O <=> Formate + Ammonia (R00524, EC 3.5.1.49). Catalysed by formamidase: IMCC21906_00107.
N-Formylderivatives => Formate. 10-Formyltetrahydrofolate + H2O <=> Formate + Tetrahydrofolate (R00944, EC 3.5.1.10). Catalysed by formyltetrahydrofolate deformylase: IMCC21906_02241.
N-Formylderivatives => Formate. L-Formylkynurenine + H2O <=> Formate + L-Kynurenine (R01959, EC 3.5.1.9). Catalysed by arylformamidase: IMCC21906_00463.

[Compounds on the reference map, across all species]
Oxygen; CO2; Ammonia; Pyruvate; Acetyl-CoA; L-Glutamate; 2-Oxoglutarate; Hydrogen peroxide; Acetate; Oxaloacetate; Glycine; Succinate; Glyoxylate; Formate; L-Glutamine; L-Serine; Succinyl-CoA; Propanoyl-CoA; Glycerone phosphate; Butanoyl-CoA; (S)-Malate; Citrate; Glycolate; Hydroxypyruvate; 3-Phospho-D-glycerate; Oxalate; D-Glycerate; Glycolaldehyde; Isocitrate; Oxalyl-CoA; Acetoacetyl-CoA; cis-Aconitate; meso-Tartaric acid; 2-Phospho-D-glycerate; (S)-Methylmalonyl-CoA; Formyl-CoA; Crotonoyl-CoA; Pentanoyl-CoA; (R,R)-Tartaric acid; Dihydroxyfumarate; 2-Phosphoglycolate; 4-Hydroxy-2-oxoglutarate; 2-Hydroxy-3-oxopropanoate; D-Ribulose 1,5-bisphosphate; (R)-Methylmalonyl-CoA; Ethylene glycol; Mesaconate; 3-Ethylmalate; 3-Oxalomalate; 3-Propylmalate; Formyl phosphate; 2-Hydroxy-3-oxoadipate; 2-Hydroxy-3-oxosuccinate; trans-2,3-Epoxysuccinate; (R)-3-Hydroxybutanoyl-CoA; L-threo-3-Methylaspartate; L-Malyl-CoA; L-erythro-3-Methylmalyl-CoA; 2-Methylfumaryl-CoA; N-Formylderivatives; (2S)-Ethylmalonyl-CoA; (2S)-Methylsuccinyl-CoA; (2R)-Ethylmalonyl-CoA; D-Ribulose 1-phosphate

Name of this pathway: Glyoxylate and dicarboxylate metabolism - Spongiibacter sp. IMCC21906
KEGG pathway spoi00630
Class: Metabolism > Carbohydrate metabolism

[Modules complete in this genome]
Glyoxylate cycle (M00012)
Glycine cleavage system (M00621)

[Related pathways]
Glycolysis / Gluconeogenesis; Citrate cycle (TCA cycle); Pentose phosphate pathway; Ascorbate and aldarate metabolism; Fatty acid degradation; Purine metabolism; Alanine, aspartate and glutamate metabolism; Glycine, serine and threonine metabolism; Pyruvate metabolism; Carbon fixation by Calvin cycle; Vitamin B6 metabolism; Nitrogen metabolism
